EMBL GEMs Bermanella marisrubri RED65: Exchange and demand reactions
Organism: Bermanella marisrubri RED65
123 reactions.

Boundary reactions, extracellular space, both ways: H2O; 2-Dehydro-D-gluconate; H+; 2-Phosphoglycolate; 3,4-Dihydroxybenzoate; L-Leucine; 3-Phospho-D-glycerate; L-Alanine; 4-Hydroxy-L-threonine; Chloride; L-alanine-D-glutamate-meso-2,6-diaminoheptanedioate-D-alanine; Acetoacetate; Acetaldehyde; Acetate; Phosphate; Ammonium; Adenine; D-Alanine; N-Acetyl-D-glucosamine(anhydrous)N-Acetylmuramic acid; D Arabinose; Fe3+; L-Lysine; L-Aspartate; Arsenite; Arsenate; Potassium; L-Proline; Methanol; Butanol; Butyrate (n-C4:0); Benzoate; Calcium; Choline sulfate; Citrate; Magnesium; Mn2+; Co2+; Zinc; Succinate; Formate; Cold adapted KDO(2)-lipid (A); Oxalate; CO2; Cu2+; Cyanate; O2; L-Glutamate; Decanoate (n-C10:0); Dodecanoate (n-C12:0); Deoxyribose; D-Serine; Phosphoethanolamine KDO(2)-lipid (A); Hexadecanoate (n-C16:0); Hexadecenoate (n-C16:1); Octadecanoate (n-C18:0); Octadecenoate (n-C18:1); Tetradecanoate (n-C14:0); Ethanol; H2; Fe2+; Formamide; Folate; D-Fructose; Sn-Glycero-3-phosphoethanolamine; Reduced glutathione; D-Gluconate; D-Glucuronate; Glycine betaine; Glycerol; 4-Amino-4-deoxy-L-arabinose modified core oligosaccharide lipid A (G. metallireducens, variant 1); Oxidized glutathione; Hydrogen peroxide; Guanine; Hydrogen sulfide; 4-Hydroxyphenylacetate; Hypoxanthine; Taurine; Isocitrate; L-Isoleucine; Myo-Inositol; KDO(2)-lipid IV(A); L-Lactate; D-Mannose; Molybdate; Undecaprenyl diphosphate; Nicotinate; Nitrite; Nitrate; Nitric oxide; Undecaprenyl diphosphate galactose-rhamnose-mannose-abequose-acetyl; Octanoate (n-C8:0); Propionate (n-C3:0); Phenylpropanoate; L-Prolinylglycine; Putrescine; Pyruvate; Sulfate; Urate; L-Valine; Ribitol; Spermidine; Urea; Salmochelin-S4-Fe-III; Salmochelin-S4; Sulfur; Tetrathionate; Thymine; Trimethylamine; Trimethylamine N-oxide; Toluene; Trehalose; Thiosulfate; Tetradecenoate (n-C14:1); Undecaprenyl phosphate; Uracil; Xanthosine.

Boundary reactions, cytosol, leaves the system: 2-Octaprenyl-6-hydroxyphenol; 4-Hydroxy-benzyl alcohol; 5'-deoxyribose; Bis-molybdopterin guanine dinucleotide; Heme O; Lipoate (protein bound); Siroheme.